Protein modification > lipidation > glycophosphatidylinositol (GPI) anchor addition > GPI pre-assembly > GPI N-acetylglucosamine transferase complex > component PIG-P
Cardamine hirsuta, MapMan bin assignment (PLAZA 5.0)

Identifier: 18.3.4.1.1.4
Parent bin: Protein modification > lipidation > glycophosphatidylinositol (GPI) anchor addition > GPI pre-assembly > GPI N-acetylglucosamine transferase complex

Genes assigned to this bin (2):
- CARHR051330
- CARHR134310
